Gluconeogenesis in Marnyiella aurantia CX-624

Genome GCF_014041915.1 (Bacteroidota); 2 of 6 orthologous groups present.

- PckA, Phosphoenolpyruvate carboxykinase, ATP-dependent (COG1866; EC 4.1.1.49): H1R16_RS08830 (WP_181886942.1, 534 aa)
- Fbp, Fructose-1,6-bisphosphatase (COG0158; EC 3.1.3.11): H1R16_RS02080 (WP_181885892.1, 339 aa)
Not found in this genome: PpsA (COG0574), PckG (COG1274), FbpC (COG3855), SuhB (COG0483)
